# Solute transport > primary active transport > ABC superfamily > ABC1 family > subfamily ABCD transporter

Organism: Carpinus fangiana
Source: MapMan bin assignment (PLAZA 5.0)

Genes assigned to this bin (4):
Cfa023170, Cfa017781, Cfa002672, Cfa025414

Identifier: 24.1.3.1.3
Parent bin: Solute transport > primary active transport > ABC superfamily > ABC1 family
